Methionine biosynthesis in Sulfobacillus acidophilus TPY

Genome GCA_000219855.1 (Clostridia); 7 of 10 orthologous groups present.

- ThrA, Homoserine dehydrogenase (COG0460; EC 1.1.1.3): TPY_1063 (AEJ39253.1, 371 aa)
- MetC, Cystathionine gamma-synthase (COG0626; EC 2.5.1.48): TPY_0394 (AEJ38596.1, 395 aa), TPY_1266 (AEJ39456.1, 400 aa), TPY_1267 (AEJ39457.1, 385 aa), TPY_2985 (AEJ41143.1, 396 aa)
- MET2, Homoserine O-acetyltransferase (COG2021; EC 2.3.1.31): TPY_2799 (AEJ40959.1, 369 aa)
- MET17, O-acetylhomoserine sulfhydrylase (COG2873; EC 2.5.1.49): TPY_3256 (AEJ41408.1, 428 aa)
- MetE, Methionine synthase II (cobalamin-independent) (COG0620; EC 2.1.1.14): TPY_1303 (AEJ39493.1, 336 aa), TPY_2938 (AEJ41096.1, 326 aa), TPY_2939 (AEJ41097.1, 321 aa)
- MetH1, Methionine synthase I (cobalamin-dependent), methyltransferase domain (COG0646; EC 2.1.1.13): TPY_2937 (AEJ41095.1, 623 aa)
- MetK, S-adenosylmethionine synthetase (COG0192; EC 2.5.1.6): TPY_0819 (AEJ39014.1, 404 aa)
Not found in this genome: MetA (COG1897), MetH2 (COG1410), MetK2 (COG1812)
